Organism: Eragrostis tef

Inferred computationally, by protein orthology, from the curated rice pathway; names of forms and residue numbers follow that pathway's proteins.

Steps:

Step 1: Auxin efflux transport (plasma membrane)
Equation: IAA(-) [cytosol] → IAA(-) [periplasmic space]
Catalysed by: (PIN) Auxin efflux transporter [plasma membrane], auxin efflux transmembrane transporter activity
Where:
  IAA(-) = indole-3-acetate
  (PIN) Auxin efflux transporter = any of Homologues of PIN1d, Homologues of PIN2, Homologues of PIN5b, Homologues of PIN8
  Homologues of PIN1d = any of Et_10A_001158, Et_6B_049302, Et_10B_003308, Et_6A_046597
  Homologues of PIN2 = any of Et_2B_021027, Et_2A_017021
  Homologues of PIN5b = any of Et_8A_057266, Et_8B_059536
  Homologues of PIN8 = any of Et_3B_029216, Et_3A_024821

Participating genes (10): Et_10A_001158, Et_10B_003308, Et_2A_017021, Et_2B_021027, Et_3A_024821, Et_3B_029216, Et_6A_046597, Et_6B_049302, Et_8A_057266, Et_8B_059536

These steps make up the pathway: Polar auxin transport
Plant Reactome R-ETE-8858053; GO: auxin polar transport (GO:0009926)

Part of: Auxin transport; Root gravitropism